EMBL GEMs Halomonas anticariensis FP35 DSM 16096: Citric Acid Cycle
Organism: Halomonas anticariensis FP35 DSM 16096
11 reactions and 19 genes.
The model file names no subsystems; reactions are grouped by the subsystem or pathway that their identifiers have in BiGG, VMH, KEGG or MetaCyc, so a group may be only a fragment of its pathway.

reaction | equation | compartment | EC | gene rule | PMID
AKGDb: Oxoglutarate dehydrogenase (dihydrolipoamide S-succinyltransferase) | CoA + S Succinyldihydrolipoamide → Succinyl-CoA + Dihydrolipoamide | cytosol | 2.3.1.61 | WP_016414771.1 or WP_016416527.1 | -
SUCOAS: Succinyl-CoA synthetase (ADP-forming) | ATP + CoA + Succinate ⇌ ADP + Phosphate + Succinyl-CoA | cytosol | 6.2.1.5 | WP_016416524.1 and WP_027947542.1 | -
FUM: Fumarase | Fumarate + H2O ⇌ L-Malate | cytosol | 4.2.1.2 | WP_016415098.1 or WP_016415352.1 | -
MDH: Malate dehydrogenase | L-Malate + NAD+ ⇌ H+ + NADH + Oxaloacetate | cytosol | 1.1.1.37 | WP_016418652.1 | -
CS: Citrate synthase | Acetyl-CoA + H2O + Oxaloacetate → Citrate + CoA + H+ | cytosol | 2.3.3.3 | WP_016416533.1 | -
ACONT: Aconitase | Citrate ⇌ Isocitrate | cytosol | 4.2.1.3 | WP_016417362.1 or WP_027947441.1 | -
ACONTb: Aconitase (half-reaction B, Isocitrate hydro-lyase) | Cis-Aconitate + H2O ⇌ Isocitrate | cytosol | 4.2.1.3 | WP_016416570.1 or WP_016417362.1 or WP_027947441.1 | -
ICDHyr: Isocitrate dehydrogenase (NADP) | Isocitrate + NADP+ ⇌ 2-Oxoglutarate + CO2 + NADPH | cytosol | 1.1.1.42 | WP_016416462.1 or WP_016416828.1 | -
AKGDH: 2-Oxogluterate dehydrogenase | 2-Oxoglutarate + CoA + NAD+ → CO2 + NADH + Succinyl-CoA | cytosol | 2.3.1.61 | WP_016416526.1 and WP_016416527.1 and WP_021029139.1 | -
ACONTa: Aconitase (half-reaction A, Citrate hydro-lyase) | Citrate ⇌ Cis-Aconitate + H2O | cytosol | 4.2.1.3 | WP_016416570.1 or WP_016417362.1 or WP_027947441.1 | -
SUCD1: Succinate dehydrogenase | FADH2 + Fumarate → FAD + Succinate | cytosol | 1.3.5.1 | WP_016416529.1 and WP_016416530.1 and WP_016416531.1 and WP_016416532.1 | -

Genes: WP_016417362.1, WP_027947441.1, WP_016416570.1, WP_016414771.1, WP_016416527.1, WP_016416526.1, WP_021029139.1, WP_016416533.1, WP_016415098.1, WP_016415352.1, WP_016416462.1, WP_016416828.1, WP_016418652.1, WP_016416529.1, WP_016416530.1, WP_016416531.1, WP_016416532.1, WP_016416524.1, WP_027947542.1